One subsystem of EMBL GEMs Richelia intracellularis HH01, a genome-scale metabolic model of Richelia intracellularis HH01: 10 reactions and 9 genes.
The model file names no subsystems; reactions are grouped by the subsystem or pathway that their identifiers have in BiGG, VMH, KEGG or MetaCyc, so a group may be only a fragment of its pathway.

1. Glycolaldehyde dehydrogenase, EC 1.2.1.21
   Glycolaldehyde + H2O + NAD+ → Glycolate + 2 H+ + NADH  (cytosol)
   Genes: WP_044305019.1

2. Glycine Cleavage System, EC 2.1.2.10
   Glycine + NAD+ + 5,6,7,8-Tetrahydrofolate → CO2 + 5,10-Methylenetetrahydrofolate + NADH + Ammonium  (cytosol)
   Genes: WP_008231467.1 and WP_008235296.1 and WP_044304264.1 and WP_044304265.1

3. Methylenetetrahydrofolate dehydrogenase (NADP), EC 1.5.1.5
   5,10-Methylenetetrahydrofolate + NADP+ ⇌ 5,10-Methenyltetrahydrofolate + NADPH  (cytosol)
   Genes: WP_008232423.1

4. Methenyltetrahydrofolate cyclohydrolase, EC 3.5.4.9
   H2O + 5,10-Methenyltetrahydrofolate ⇌ 10-Formyltetrahydrofolate + H+  (cytosol)
   Genes: WP_008232423.1

5. Tetrahydrofolate aminomethyltransferase, EC 2.1.2.10
   H2O + 5,10-Methenyltetrahydrofolate → 5-Formyltetrahydrofolate + H+  (cytosol)

6. Aminomethyltransferase, EC 2.1.2.10
   5-Formyltetrahydrofolate + H+ → H2O + 5,10-Methenyltetrahydrofolate  (cytosol)
   Genes: WP_044304264.1 or WP_044304571.1

7. 5 formethyltetrahydrofolate cyclo ligase, EC 6.3.3.2
   5-Formyltetrahydrofolate + ATP → ADP + 5,10-Methenyltetrahydrofolate + Phosphate  (cytosol)
   Genes: WP_044304571.1

8. 5 10 methylenetetrahydrofolatereductase  NADPH, EC 1.5.1.20
   2 H+ + 5,10-Methylenetetrahydrofolate + NADPH → 5-Methyltetrahydrofolate + NADP+  (cytosol)
   Genes: WP_044304892.1

9. 2-amino-4-hydroxy-6-hydroxymethyldihydropteridine diphosphokinase
   ATP + 2 Amino 4 hydroxy 6 hydroxymethyl 7 8 dihydropteridine → AMP + H+ + 2 Amino 4 hydroxy 6 hydroxymethyl 7 8 dihydropteridine diphosphate  (cytosol)
   Genes: WP_008232450.1

10. Dihydropteroate synthase, EC 2.5.1.15
   4-Aminobenzoate + 2 Amino 4 hydroxy 6 hydroxymethyl 7 8 dihydropteridine diphosphate → Dihydropteroate + Diphosphate  (cytosol)
   Genes: WP_008232450.1

Genes: WP_008232450.1, WP_044304264.1, WP_044304571.1, WP_044305019.1, WP_008231467.1, WP_008235296.1, WP_044304265.1, WP_008232423.1, WP_044304892.1

Subsystem: Folate Metabolism